Tetrahydrofolate biosynthesis in Saccharopolyspora shandongensis

Class: Cofactor biosynthesis. Proteins placed by automatic annotation (unreviewed entries).

Sub-pathway: 2-amino-4-hydroxy-6-hydroxymethyl-7,8-dihydropteridine diphosphate from 7,8-dihydroneopterin triphosphate
Step 3 of 4: dihydroneopterin aldolase (EC 4.1.2.25). Genes: SAMN05216215_102071 (A0A1H3HAM8)
  7,8-dihydroneopterin = 6-hydroxymethyl-7,8-dihydropterin + glycolaldehyde [RHEA:10540]
Step 4 of 4: 2-amino-4-hydroxy-6-hydroxymethyldihydropteridine diphosphokinase (EC 2.7.6.3). Genes: SAMN05216215_102070 (A0A1H3HA71)
  6-hydroxymethyl-7,8-dihydropterin + ATP = (7,8-dihydropterin-6-yl)methyl diphosphate + AMP + H(+) [RHEA:11412]

Sub-pathway: 7,8-dihydrofolate from 2-amino-4-hydroxy-6-hydroxymethyl-7,8-dihydropteridine diphosphate and 4-aminobenzoate
Step 1 of 2: dihydropteroate synthase (EC 2.5.1.15). Genes: SAMN05216215_102072 (A0A1H3HAD3)
  (7,8-dihydropterin-6-yl)methyl diphosphate + 4-aminobenzoate = 7,8-dihydropteroate + diphosphate [RHEA:19949]

Not placed at a step:
Other members. Genes: SAMN05216215_10439 (A0A1H3PNK4), SAMN05216215_104937 (A0A1H3QRU0), SAMN05216215_107117 (A0A1H3SW37)
